A KEGG organism pathway
Organism: Toxoplasma gondii (Eukaryotes > Protists > Alveolates > Apicomplexans)
Projected from a reference pathway through KEGG orthologs, so not all of it need apply to this organism.

[Reaction sequence 1]
1) Acetyl-[acyl-carrier protein] + Malonyl-[acyl-carrier protein] => Acetoacetyl-[acp]. Acetyl-[acyl-carrier protein] + Malonyl-[acyl-carrier protein] <=> Acetoacetyl-[acp] + CO2 + Acyl-carrier protein (R04355, EC 2.3.1.179). Catalysed by 3-oxoacyl-[acyl-carrier-protein] synthase II: TGME49_293590 (7900019).
2) Acetoacetyl-[acp] <=> (3R)-3-Hydroxybutanoyl-[acyl-carrier protein]. (3R)-3-Hydroxybutanoyl-[acyl-carrier protein] + NADP+ <=> Acetoacetyl-[acp] + NADPH + H+ (R04533, EC 1.1.1.100). Catalysed by 3-oxoacyl-[acyl-carrier protein] reductase: TGME49_217740 (7898549).
3) (3R)-3-Hydroxybutanoyl-[acyl-carrier protein] <=> But-2-enoyl-[acyl-carrier protein]. (3R)-3-Hydroxybutanoyl-[acyl-carrier protein] <=> But-2-enoyl-[acyl-carrier protein] + H2O (R04428, EC 4.2.1.59). Catalysed by 3-hydroxyacyl-[acyl-carrier-protein] dehydratase: TGME49_321570 (7896791).
4) But-2-enoyl-[acyl-carrier protein] <=> Butyryl-[acp]. Butyryl-[acp] + NAD+ <=> But-2-enoyl-[acyl-carrier protein] + NADH + H+ (R04429, EC 1.3.1.9). Catalysed by enoyl-[acyl-carrier protein] reductase I: ENR (7901395). Alternatively: Butyryl-[acp] + NADP+ <=> But-2-enoyl-[acyl-carrier protein] + NADPH + H+ (R04430, EC 1.3.1.10). Catalysed by enoyl-[acyl-carrier protein] reductase I: ENR.
5) Butyryl-[acp] + Malonyl-[acyl-carrier protein] => 3-Oxohexanoyl-[acp]. Butyryl-[acp] + Malonyl-[acyl-carrier protein] <=> 3-Oxohexanoyl-[acp] + CO2 + Acyl-carrier protein (R04952, EC 2.3.1.179). Catalysed by 3-oxoacyl-[acyl-carrier-protein] synthase II: TGME49_293590.
6) 3-Oxohexanoyl-[acp] <=> (3R)-3-Hydroxyhexanoyl-[acyl-carrier protein]. (3R)-3-Hydroxyhexanoyl-[acyl-carrier protein] + NADP+ <=> 3-Oxohexanoyl-[acp] + NADPH + H+ (R04953, EC 1.1.1.100). Catalysed by 3-oxoacyl-[acyl-carrier protein] reductase: TGME49_217740.
7) (3R)-3-Hydroxyhexanoyl-[acyl-carrier protein] <=> trans-Hex-2-enoyl-[acp]. (3R)-3-Hydroxyhexanoyl-[acyl-carrier protein] <=> trans-Hex-2-enoyl-[acp] + H2O (R04954, EC 4.2.1.59). Catalysed by 3-hydroxyacyl-[acyl-carrier-protein] dehydratase: TGME49_321570.
8) trans-Hex-2-enoyl-[acp] <=> Hexanoyl-[acp]. Hexanoyl-[acp] + NAD+ <=> trans-Hex-2-enoyl-[acp] + NADH + H+ (R04955, EC 1.3.1.9). Catalysed by enoyl-[acyl-carrier protein] reductase I: ENR. Alternatively: Hexanoyl-[acp] + NADP+ <=> trans-Hex-2-enoyl-[acp] + NADPH + H+ (R04956, EC 1.3.1.10). Catalysed by enoyl-[acyl-carrier protein] reductase I: ENR.
9) Hexanoyl-[acp] + Malonyl-[acyl-carrier protein] => 3-Oxooctanoyl-[acp]. Hexanoyl-[acp] + Malonyl-[acyl-carrier protein] <=> 3-Oxooctanoyl-[acp] + CO2 + Acyl-carrier protein (R04957, EC 2.3.1.179). Catalysed by 3-oxoacyl-[acyl-carrier-protein] synthase II: TGME49_293590.
10) 3-Oxooctanoyl-[acp] <=> (3R)-3-Hydroxyoctanoyl-[acyl-carrier protein]. (3R)-3-Hydroxyoctanoyl-[acyl-carrier protein] + NADP+ <=> 3-Oxooctanoyl-[acp] + NADPH + H+ (R04536, EC 1.1.1.100). Catalysed by 3-oxoacyl-[acyl-carrier protein] reductase: TGME49_217740.
11) (3R)-3-Hydroxyoctanoyl-[acyl-carrier protein] <=> trans-Oct-2-enoyl-[acp]. (3R)-3-Hydroxyoctanoyl-[acyl-carrier protein] <=> trans-Oct-2-enoyl-[acp] + H2O (R04537, EC 4.2.1.59). Catalysed by 3-hydroxyacyl-[acyl-carrier-protein] dehydratase: TGME49_321570.
12) trans-Oct-2-enoyl-[acp] <=> Octanoyl-[acp]. Octanoyl-[acp] + NAD+ <=> trans-Oct-2-enoyl-[acp] + NADH + H+ (R04958, EC 1.3.1.9). Catalysed by enoyl-[acyl-carrier protein] reductase I: ENR. Alternatively: Octanoyl-[acp] + NADP+ <=> trans-Oct-2-enoyl-[acp] + NADPH + H+ (R04959, EC 1.3.1.10). Catalysed by enoyl-[acyl-carrier protein] reductase I: ENR.
13) Octanoyl-[acp] + Malonyl-[acyl-carrier protein] => 3-Oxodecanoyl-[acp]. Octanoyl-[acp] + Malonyl-[acyl-carrier protein] <=> 3-Oxodecanoyl-[acp] + CO2 + Acyl-carrier protein (R04960, EC 2.3.1.179). Catalysed by 3-oxoacyl-[acyl-carrier-protein] synthase II: TGME49_293590.
14) 3-Oxodecanoyl-[acp] <=> (3R)-3-Hydroxydecanoyl-[acyl-carrier protein]. (3R)-3-Hydroxydecanoyl-[acyl-carrier protein] + NADP+ <=> 3-Oxodecanoyl-[acp] + NADPH (R04534, EC 1.1.1.100). Catalysed by 3-oxoacyl-[acyl-carrier protein] reductase: TGME49_217740.
15) (3R)-3-Hydroxydecanoyl-[acyl-carrier protein] <=> trans-Dec-2-enoyl-[acp]. (3R)-3-Hydroxydecanoyl-[acyl-carrier protein] <=> trans-Dec-2-enoyl-[acp] + H2O (R04535, EC 4.2.1.59). Catalysed by 3-hydroxyacyl-[acyl-carrier-protein] dehydratase: TGME49_321570.
16) trans-Dec-2-enoyl-[acp] <=> Decanoyl-[acp]. Decanoyl-[acp] + NAD+ <=> trans-Dec-2-enoyl-[acp] + NADH + H+ (R04961, EC 1.3.1.9). Catalysed by enoyl-[acyl-carrier protein] reductase I: ENR. Alternatively: Decanoyl-[acp] + NADP+ <=> trans-Dec-2-enoyl-[acp] + NADPH + H+ (R04962, EC 1.3.1.10). Catalysed by enoyl-[acyl-carrier protein] reductase I: ENR.
17) Decanoyl-[acp] + Malonyl-[acyl-carrier protein] => 3-Oxododecanoyl-[acp]. Decanoyl-[acp] + Malonyl-[acyl-carrier protein] <=> 3-Oxododecanoyl-[acp] + CO2 + Acyl-carrier protein (R04963, EC 2.3.1.179). Catalysed by 3-oxoacyl-[acyl-carrier-protein] synthase II: TGME49_293590.
18) 3-Oxododecanoyl-[acp] <=> (3R)-3-Hydroxydodecanoyl-[acyl-carrier protein]. (3R)-3-Hydroxydodecanoyl-[acyl-carrier protein] + NADP+ <=> 3-Oxododecanoyl-[acp] + NADPH + H+ (R04964, EC 1.1.1.100). Catalysed by 3-oxoacyl-[acyl-carrier protein] reductase: TGME49_217740.
19) (3R)-3-Hydroxydodecanoyl-[acyl-carrier protein] <=> trans-Dodec-2-enoyl-[acp]. (3R)-3-Hydroxydodecanoyl-[acyl-carrier protein] <=> trans-Dodec-2-enoyl-[acp] + H2O (R04965, EC 4.2.1.59). Catalysed by 3-hydroxyacyl-[acyl-carrier-protein] dehydratase: TGME49_321570.
20) trans-Dodec-2-enoyl-[acp] <=> Dodecanoyl-[acyl-carrier protein]. Dodecanoyl-[acyl-carrier protein] + NAD+ <=> trans-Dodec-2-enoyl-[acp] + NADH + H+ (R04724, EC 1.3.1.9). Catalysed by enoyl-[acyl-carrier protein] reductase I: ENR. Alternatively: Dodecanoyl-[acyl-carrier protein] + NADP+ <=> trans-Dodec-2-enoyl-[acp] + NADPH + H+ (R04725, EC 1.3.1.10). Catalysed by enoyl-[acyl-carrier protein] reductase I: ENR.
21) Dodecanoyl-[acyl-carrier protein] + Malonyl-[acyl-carrier protein] => 3-Oxotetradecanoyl-[acp]. Dodecanoyl-[acyl-carrier protein] + Malonyl-[acyl-carrier protein] <=> 3-Oxotetradecanoyl-[acp] + CO2 + Acyl-carrier protein (R04726, EC 2.3.1.179). Catalysed by 3-oxoacyl-[acyl-carrier-protein] synthase II: TGME49_293590.
22) 3-Oxotetradecanoyl-[acp] <=> (3R)-3-Hydroxytetradecanoyl-[acyl-carrier protein]. (3R)-3-Hydroxytetradecanoyl-[acyl-carrier protein] + NADP+ <=> 3-Oxotetradecanoyl-[acp] + NADPH + H+ (R04566, EC 1.1.1.100). Catalysed by 3-oxoacyl-[acyl-carrier protein] reductase: TGME49_217740.
23) (3R)-3-Hydroxytetradecanoyl-[acyl-carrier protein] <=> trans-Tetradec-2-enoyl-[acp]. (3R)-3-Hydroxytetradecanoyl-[acyl-carrier protein] <=> trans-Tetradec-2-enoyl-[acp] + H2O (R04568, EC 4.2.1.59). Catalysed by 3-hydroxyacyl-[acyl-carrier-protein] dehydratase: TGME49_321570.
24) trans-Tetradec-2-enoyl-[acp] <=> Tetradecanoyl-[acp]. Tetradecanoyl-[acp] + NAD+ <=> trans-Tetradec-2-enoyl-[acp] + NADH + H+ (R04966, EC 1.3.1.9). Catalysed by enoyl-[acyl-carrier protein] reductase I: ENR. Alternatively: Tetradecanoyl-[acp] + NADP+ <=> trans-Tetradec-2-enoyl-[acp] + NADPH + H+ (R04967, EC 1.3.1.10). Catalysed by enoyl-[acyl-carrier protein] reductase I: ENR.
25) Tetradecanoyl-[acp] + Malonyl-[acyl-carrier protein] => 3-Oxohexadecanoyl-[acp]. Tetradecanoyl-[acp] + Malonyl-[acyl-carrier protein] <=> 3-Oxohexadecanoyl-[acp] + CO2 + Acyl-carrier protein (R04968, EC 2.3.1.179). Catalysed by 3-oxoacyl-[acyl-carrier-protein] synthase II: TGME49_293590.
26) 3-Oxohexadecanoyl-[acp] <=> (3R)-3-Hydroxypalmitoyl-[acyl-carrier protein]. (3R)-3-Hydroxypalmitoyl-[acyl-carrier protein] + NADP+ <=> 3-Oxohexadecanoyl-[acp] + NADPH + H+ (R04543, EC 1.1.1.100). Catalysed by 3-oxoacyl-[acyl-carrier protein] reductase: TGME49_217740.
27) (3R)-3-Hydroxypalmitoyl-[acyl-carrier protein] <=> trans-Hexadec-2-enoyl-[acp]. (3R)-3-Hydroxypalmitoyl-[acyl-carrier protein] <=> trans-Hexadec-2-enoyl-[acp] + H2O (R04544, EC 4.2.1.59). Catalysed by 3-hydroxyacyl-[acyl-carrier-protein] dehydratase: TGME49_321570.
28) trans-Hexadec-2-enoyl-[acp] <=> Hexadecanoyl-[acp]. Hexadecanoyl-[acp] + NAD+ <=> trans-Hexadec-2-enoyl-[acp] + NADH + H+ (R04969, EC 1.3.1.9). Catalysed by enoyl-[acyl-carrier protein] reductase I: ENR. Alternatively: Hexadecanoyl-[acp] + NADP+ <=> trans-Hexadec-2-enoyl-[acp] + NADPH + H+ (R04970, EC 1.3.1.10). Catalysed by enoyl-[acyl-carrier protein] reductase I: ENR.

[Reaction sequence 2 (genes listed for only part of it)]
1) Acetyl-CoA <=> Malonyl-CoA. ATP + Acetyl-CoA + HCO3- <=> ADP + Orthophosphate + Malonyl-CoA (R00742, EC 6.4.1.2). Catalysed by acetyl-CoA carboxylase / biotin carboxylase 1: ACC1 (7895246), ACC2 (7893525).
2) Malonyl-CoA => Malonyl-[acyl-carrier protein]. Malonyl-CoA + Acyl-carrier protein <=> CoA + Malonyl-[acyl-carrier protein] (R01626, EC 2.3.1.39). Catalysed by [acyl-carrier-protein] S-malonyltransferase: TGME49_225990 (7895381).
3) From the substrate of step 1: Acetyl-CoA => Acetyl-[acyl-carrier protein]. Reaction R01624. No gene is listed for this step.
4) Acetyl-[acyl-carrier protein] + Malonyl-[acyl-carrier protein] => Acetoacetyl-[acp]. Reaction R04355 (TGME49_293590), as in step 1 of reaction sequence 1.
  Alternative to steps 3-4: Acetyl-CoA + Malonyl-[acyl-carrier protein] => Acetoacetyl-[acp]. Acetyl-CoA + Malonyl-[acyl-carrier protein] <=> Acetoacetyl-[acp] + CoA + CO2 (R10707, EC 2.3.1.180). Catalysed by 3-oxoacyl-[acyl-carrier-protein] synthase III: TGME49_231890 (7899812).

[Further reactions]
  Hexadecanoic acid => Palmitoyl-CoA. ATP + Hexadecanoic acid + CoA <=> AMP + Palmitoyl-CoA + Diphosphate (R01280, EC 6.2.1.3). Catalysed by long-chain-fatty-acid---CoA ligase: TGME49_247760 (7897916), TGME49_310150 (7896043), TGME49_243800 (7898286), TGME49_310080 (7895601); long-chain-fatty-acid---CoA ligase: TGME49_297220 (7898987).
  Acyl-[acyl-carrier protein] + Malonyl-[acyl-carrier protein] => 3-Oxoacyl-[acyl-carrier protein]. Acyl-[acyl-carrier protein] + Malonyl-[acyl-carrier protein] <=> 3-Oxoacyl-[acyl-carrier protein] + CO2 + Acyl-carrier protein (R02768, EC 2.3.1.179). Catalysed by 3-oxoacyl-[acyl-carrier-protein] synthase II: TGME49_293590.
  3-Oxoacyl-[acyl-carrier protein] <=> (3R)-3-Hydroxyacyl-[acyl-carrier protein]. (3R)-3-Hydroxyacyl-[acyl-carrier protein] + NADP+ <=> 3-Oxoacyl-[acyl-carrier protein] + NADPH + H+ (R02767, EC 1.1.1.100). Catalysed by 3-oxoacyl-[acyl-carrier protein] reductase: TGME49_217740.
  (3R)-3-Hydroxyacyl-[acyl-carrier protein] <=> trans-2,3-Dehydroacyl-[acyl-carrier protein]. (3R)-3-Hydroxyacyl-[acyl-carrier protein] <=> trans-2,3-Dehydroacyl-[acyl-carrier protein] + H2O (R10208, EC 4.2.1.59). Catalysed by 3-hydroxyacyl-[acyl-carrier-protein] dehydratase: TGME49_321570.
  trans-2,3-Dehydroacyl-[acyl-carrier protein] <=> Acyl-[acyl-carrier protein]. Acyl-[acyl-carrier protein] + NAD+ <=> trans-2,3-Dehydroacyl-[acyl-carrier protein] + NADH + H+ (R01403, EC 1.3.1.9). Catalysed by enoyl-[acyl-carrier protein] reductase I: ENR.
  trans-2,3-Dehydroacyl-[acyl-carrier protein] <=> Acyl-[acyl-carrier protein]. Acyl-[acyl-carrier protein] + NADP+ <=> trans-2,3-Dehydroacyl-[acyl-carrier protein] + NADPH + H+ (R01404, EC 1.3.1.10). Catalysed by enoyl-[acyl-carrier protein] reductase I: ENR.
  Hexadecanoyl-[acp] + Malonyl-[acyl-carrier protein] => 3-Oxostearoyl-[acp]. Hexadecanoyl-[acp] + Malonyl-[acyl-carrier protein] <=> 3-Oxostearoyl-[acp] + Acyl-carrier protein + CO2 (R07762, EC 2.3.1.179). Catalysed by 3-oxoacyl-[acyl-carrier-protein] synthase II: TGME49_293590.
  3-Oxostearoyl-[acp] <=> (3R)-3-Hydroxyoctadecanoyl-[acyl-carrier protein]. 3-Oxostearoyl-[acp] + NADPH + H+ <=> (3R)-3-Hydroxyoctadecanoyl-[acyl-carrier protein] + NADP+ (R07763, EC 1.1.1.100). Catalysed by 3-oxoacyl-[acyl-carrier protein] reductase: TGME49_217740.
  (3R)-3-Hydroxyoctadecanoyl-[acyl-carrier protein] <=> (2E)-Octadecenoyl-[acp]. (3R)-3-Hydroxyoctadecanoyl-[acyl-carrier protein] <=> (2E)-Octadecenoyl-[acp] + H2O (R07764, EC 2.3.1.-, 4.2.1.-). Catalysed by 3-hydroxyacyl-[acyl-carrier-protein] dehydratase: TGME49_321570.
  (2E)-Octadecenoyl-[acp] <=> Octadecanoyl-[acyl-carrier protein]. (2E)-Octadecenoyl-[acp] + NADH + H+ <=> Octadecanoyl-[acyl-carrier protein] + NAD+ (R07765, EC 1.3.1.9). Catalysed by enoyl-[acyl-carrier protein] reductase I: ENR.
  Long-chain fatty acid => Long-chain acyl-CoA. ATP + Long-chain fatty acid + CoA <=> AMP + Diphosphate + Long-chain acyl-CoA (R00390, EC 6.2.1.3). Catalysed by long-chain-fatty-acid---CoA ligase: TGME49_247760, TGME49_310150, TGME49_243800, TGME49_310080; long-chain-fatty-acid---CoA ligase: TGME49_297220.

The pathway described above: Fatty acid biosynthesis - Toxoplasma gondii
KEGG pathway tgo00061
Class: Metabolism > Lipid metabolism

[Modules complete in this genome]
  beta-Oxidation, acyl-CoA synthesis (M00086)
  Fatty acid biosynthesis, initiation (M00082)
  Fatty acid biosynthesis, elongation (M00083)
